Organism: Rattus norvegicus (translated from human by orthology)
Evidence: text mining, prediction, high-throughput screens or automatic expansion of pathway diagrams; not curated as such by hand

Text-mined or predicted regulation:
- Transcription factors without a cited paper, each regulates transcription of [this gene product]: A0A8I6AE94, A6JMJ5, A6KCI3, Sox9, Sp4 [ReMap, DoRothEA confidence D]; A6HTZ6, Myc, Taf1 [ENCODE-proximal]; E2f4 [ARACNe-GTEx, PAZAR, DoRothEA confidence D]; Egr1 [ENCODE-proximal, PAZAR, DoRothEA confidence D]; Ets1, Fos, Gata3, Hnf4a, Prdm14, Tfap2c [PAZAR, DoRothEA confidence D]; Six5 [ARACNe-GTEx, ReMap, DoRothEA confidence C]; Sp2 [ENCODE-proximal, ReMap, DoRothEA confidence D]

Target: Sphk2
Identifier: A6JB73